Tetrahydrofolate interconversion in Rhodocytophaga rosea

Class: One-carbon metabolism. Proteins placed by automatic annotation (unreviewed entries).

Member: glycine hydroxymethyltransferase (EC 2.1.2.1). Genes: glyA (GXP67_17150, A0A6C0GK96)
  (6R)-5,10-methylene-5,6,7,8-tetrahydrofolate + glycine + H2O = (6S)-5,6,7,8-tetrahydrofolate + L-serine [RHEA:15481]
Member: methylenetetrahydrofolate reductase (NADH) (EC 1.5.1.54); methylenetetrahydrofolate reductase [NAD(P)H] (EC 1.5.1.20). Genes: metF (GXP67_25820, A0A6C0GP53)
  (6S)-5-methyl-5,6,7,8-tetrahydrofolate + NAD(+) = (6R)-5,10-methylene-5,6,7,8-tetrahydrofolate + NADH + H(+) [RHEA:19821]
Member: methylenetetrahydrofolate dehydrogenase (NADP(+)) (EC 1.5.1.5); methenyltetrahydrofolate cyclohydrolase (EC 3.5.4.9). Genes: folD (GXP67_20795, A0A6C0GM67)
  (6R)-5,10-methylene-5,6,7,8-tetrahydrofolate + NADP(+) = (6R)-5,10-methenyltetrahydrofolate + NADPH [RHEA:22812]
  (6R)-5,10-methenyltetrahydrofolate + H2O = (6R)-10-formyltetrahydrofolate + H(+) [RHEA:23700]
